Pentose and glucuronate interconversion in Cyclobacterium xiamenense

Class: Carbohydrate metabolism. Proteins placed by automatic annotation (unreviewed entries).

Member: glucuronate isomerase (EC 5.3.1.12). Genes: uxaC (SAMN05192553_10444, A0A1H6Z0W9)
  D-glucuronate = D-fructuronate [RHEA:13049]
  aldehydo-D-galacturonate = keto-D-tagaturonate [RHEA:27702]
Member: mannonate dehydratase (EC 4.2.1.8). Genes: uxuA (SAMN05192553_101375, A0A1H6TNP2), SAMN05192553_101847 (A0A1H6UI05), uxuA (SAMN05192553_101925, A0A1H6UN63)
  D-mannonate = 2-dehydro-3-deoxy-D-gluconate + H2O [RHEA:20097]
